Organism: Syntrophobacter fumaroxidans MPOB. Proteins placed by automatic annotation (unreviewed entries).

Sub-pathway: sirohydrochlorin from precorrin-2
Step 1 of 1: precorrin-2 dehydrogenase (EC 1.3.1.76). Genes: Sfum_1588 (A0LIM3)
  precorrin-2 + NAD(+) = sirohydrochlorin + NADH + 2 H(+) [RHEA:15613]

Not placed at a step:
Other members. Genes: Sfum_3201 (A0LN72)

Pathway: siroheme biosynthesis (porphyrin-containing compound metabolism) in Syntrophobacter fumaroxidans MPOB.
